seleno-amino acid biosynthesis (plants)

Organism: Volvox carteri
Source: VcarteriCyc enzyme list, placed on PMN pathways by enzyme name (computationally predicted pathway/genome database)

Reactions in order:
1. L-serine + acetyl-CoA => O-acetyl-L-serine + coenzyme A (EC 2.3.1.30; SERINE-O-ACETTRAN-RXN)
   enzyme: serine acetyltransferase, encoded by Vocar.0029s0085, Vocar.0029s0086, Vocar.0026s0113
2. O-acetyl-L-serine + hydrogen selenide => L-selenocysteine + acetate + H+ (EC 2.5.1.47; RXN-12726)
   enzyme: selenocysteine synthase, encoded by Vocar.0007s0198
3. L-selenocysteine + O-phospho-L-homoserine => phosphate + L-selenocystathionine (EC 2.5.1; RXN-12728)
   no enzyme is linked to this step in the database
4. L-selenocystathionine + H2O => seleno-L-homocysteine + pyruvate + ammonium (EC 4.4.1.13; RXN-12729)
   no enzyme is linked to this step in the database
5. seleno-L-homocysteine + 5-methyltetrahydropteroyl tri-L-glutamate => L-selenomethionine + tetrahydropteroyl tri-L-glutamate (EC 2.1.1.14; RXN-12730)
   no enzyme is linked to this step in the database

Genes (4): Vocar.0029s0085, Vocar.0029s0086, Vocar.0026s0113, Vocar.0007s0198

Identifier: PWY-6936
Synonyms: Se-amino acid biosynthesis; L-selenocysteine and L-selenomethionine biosynthesis
Pathway class: Other Amino Acid Biosynthesis
Evidence in the reference record: computational

Summary (from the reference record of this pathway):
General Background Selenium is an essential micronutrient for animals and humans but has not yet been proven to be an essential micronutrient for land plants [PMID 11683552, 16307305]. There is evidence, however, of Chlamydomonas proteins that contains a selenocysteine residue suggesting that algal species might also require Se0 [PMID 17105189, 12110581]. The health requirement of Se0 for humans and animals can be met by crops and forage plants that contain selenocompounds. Helianthus annuus among the oilseed crops was shown to be a good source for this micronutrient [PMID 15012198]. In addition, there is evidence that certain seleno-compounds, including selenomethionine, have anti-carcinogenic properties [PMID 14748935]. Despite its importance as a micronutrient, higher concentrations of Se0 are toxic to humans, other animals, and plants largely because transporters and enzymes involved in sulfur and sulfo-compound metabolism can often erroneously substitute Se0 for sulfur and can misincorporate seleno-amino acids into proteins [PMID 21913064, 12753978, 16661781]. In general, plants take up both selenate and selenite from soil. A series of reduction steps converts selenate to selenide / hydrogen selenide and this is assimilated into the seleno-amino acids selenocysteine and selenomethionine [PMID 19309459]. In Se accumulator plants, these seleno-amino acids may be modified to create organic seleno-compounds for storage. Seasonal weeds like Silene gallica and Avena sterilis ludoviciana along with perennial weeds like Cirsium arvense employ this strategy and accumulate high amounts of Se0 [PMID 19800657]. Se accumulation can help to protect plants against attacks by prairie dogs, insects, and fungi (see refs in [PMID 21628258]). Other plants, like Arabidopsis thaliana col generate seleno-compounds as well, but rather than storing them, they transform them into less toxic volatile compounds such as dimethyl selenide (DMSe) that can then be released from the plants [PMID 10759525]. This process is also called phytovolatilization [PMID 19656903]. While these strategies directly benefit the plants that employ them, they can also be put to use for the phytoremediation of seleniferous soils that contain dangerously high amounts of Se0. Numerous insights into endogenous seleno-compound metabolism in plants have been gained through efforts to engineer plants that show improved selenium phytoremediation abilities [PMID 15005814, 19800657, 19893365, 17445958, 10759525]. About this pathway Selenocysteine formation likely parallels the cysteine biosynthetic pathway in plants, and may use many of the same enzymes.The first step in cysteine biosynthesis involes a serine acetyltransferase (SAT). While there is definite evidence of enzymes capable of producing O-acetyl-L-serine in Arabidopsis and many other plant species, these enzymes have not yet been explicitly linked to selenium metabolism in planta. In fact, when SAT activity is compared across different Astragalus species that accumulate vastly different levels of selenium, no correlation is detected [PMID 15941393]. Selenocysteine formation is likely to be catalyzed by O-acetyl-L-serine (thiol) lyase (OAS-TL) enzymes and selenocysteine production in the presence of O-acteyl-serine has been measured in a number of plants including including Pisum sativum (pea), clover, and several Astralagus species. This activity could be competitively inhibited by sulfur, and conversely, cysteine biosynthesis could be competetively inhibited by selenium, arguing that these reactions are catalyzed by the same enzymes. Direct evidence for OAS-TL-based production of selenocysteine has only been demonstrated in the bacteria Paracoccus denitrificans to date [PMID 14692], but it is likely that plant OAS-TLs catalyze this reaction, too. L-selenocystathionine production probably depends on the activity of the cystathionine synthase enzymes that play a comparable role in sulfate metabolism. Over-expression of an Arabidopsis CGS1 enzyme in Brassica juncea appears to increase flux through this pathway and leads to higher levels of volatile selenium compound production [PMID 14618405]. Evidence for activity of the next enzyme in the pathway, β-(seleno)cystathionine lyase can be detected in plant extracts from several species including selenium non-accumulators, such as spinach (see L-cystathione β-lyase / β L-selenocystathionase ), pea and Se accumulators, such as Astragalus bisulcatus. As seen for many other enzymes in this pathway, it is active with both the sulfur and selenium analogs. The final step toward selenomethionine biosynthesis could be catalyzed by at least three different types of enzymes if the proteins involved in methionine biosynthesis II also participate in selenomethionine (Se-Met) metabolism. For instance, E.coli has both cobalamin-dependent (2.1.1.13) and cobalamin-independent enzymes (2.1.1.14) that can catalyze the formation of Se-Met [PMID 11078203]. No cobalamin-independent candidates have been found in Arabidopsis. On the other hand, it does have three cobalamin-independent methionine synthases (see 2.1.14) which could also potentially accept selenohomocysteine, but their role in seleno-amino acid biosynthesis has not yet been tested [PMID 15024005]. These seleno-amino acids can be misincorporated during protein synthesis. To prevent this, selenium accumulating or hyperaccumulating plants typically transform them into non-coding seleno-amino acids, such as Se-methylselenocysteine or other related compounds. Non-accumulating plants employ a different strategy and further metabolize these seleno-amino acids into the production of volatile compounds that can be released into the atmosphere [PMID 16307305].
